D-erythroascorbate biosynthesis in Bimuria novae-zelandiae CBS 107.79

Class: Cofactor biosynthesis. Proteins placed by automatic annotation (unreviewed entries).

Sub-pathway: dehydro-D-arabinono-1,4-lactone from D-arabinose
Step 2 of 2: D-arabinono-1,4-lactone oxidase (EC 1.1.3.37). Genes: BU23DRAFT_5635 (A0A6A5VUL6)
  D-arabinono-1,4-lactone + O2 = dehydro-D-arabinono-1,4-lactone + H2O2 + H(+) [RHEA:23756]
